Methanogenesis from CO(2) in Methanospirillum hungatei JF-1

Class: One-carbon metabolism. Proteins placed by automatic annotation (unreviewed entries).

Sub-pathway: 5,10-methenyl-5,6,7,8-tetrahydromethanopterin from CO(2)
Step 1 of 3: formylmethanofuran dehydrogenase (EC 1.2.7.12). Genes: Mhun_1981 (Q2FRD0), Mhun_1990 (Q2FRL8), Mhun_2112 (Q2FTB4)
  N-formylmethanofuran + 2 oxidized [2Fe-2S]-[ferredoxin] + H2O = methanofuran + 2 reduced [2Fe-2S]-[ferredoxin] + CO2 + H(+) [RHEA:19841]
Step 2 of 3: formylmethanofuran--tetrahydromethanopterin N-formyltransferase (EC 2.3.1.101). Genes: ftr (Mhun_1808, Q2FKY6)
  N-formylmethanofuran + 5,6,7,8-tetrahydromethanopterin + H(+) = N(5)-formyl-5,6,7,8-tetrahydromethanopterin + methanofuran [RHEA:18061]
Step 3 of 3: methenyltetrahydromethanopterin cyclohydrolase (EC 3.5.4.27). Genes: mch (Mhun_2384, Q2FT11)
  5,10-methenyl-5,6,7,8-tetrahydromethanopterin + H2O = N(5)-formyl-5,6,7,8-tetrahydromethanopterin + H(+) [RHEA:19053]

Sub-pathway: methyl-coenzyme M from 5,10-methylene-5,6,7,8-tetrahydromethanopterin
Step 1 of 2: 5,10-methylenetetrahydromethanopterin reductase (EC 1.5.98.2). Genes: mer (Mhun_2257, Q2FTS9)
  5-methyl-5,6,7,8-tetrahydromethanopterin + oxidized coenzyme F420-(gamma-L-Glu)(n) + H(+) = 5,10-methylenetetrahydromethanopterin + reduced coenzyme F420-(gamma-L-Glu)(n) [RHEA:21144]
Step 2 of 2: tetrahydromethanopterin S-methyltransferase (EC 7.2.1.4). Genes: mtrA (Mhun_2174, Q2FRN1), mtrB (Mhun_2171, Q2FRN3), mtrC (Mhun_2170, Q2FRN4), mtrD (Mhun_2169, Q2FRN5), mtrE (Mhun_2168, Q2FRN6)
  5-methyl-5,6,7,8-tetrahydromethanopterin + coenzyme M + 2 Na(+)(in) = 5,6,7,8-tetrahydromethanopterin + methyl-coenzyme M + 2 Na(+)(out) [RHEA:53492]
